# Amino acid metabolism > shikimate group amino acid biosynthesis > tryptophan > tryptophan synthase heterodimer

Organism: Physcomitrium patens
Source: MapMan bin assignment (MapMan store resource 542)

Amino acid metabolism > shikimate group amino acid biosynthesis > tryptophan > tryptophan synthase heterodimer > subunit alpha (1):
pp3c4_17740v3.1

Amino acid metabolism > shikimate group amino acid biosynthesis > tryptophan > tryptophan synthase heterodimer > subunit beta (3):
pp3c18_13130v3.1, pp3c22_8510v3.1, pp3c21_5560v3.1

Identifier: 4.5.3.5
Parent bin: Amino acid metabolism > shikimate group amino acid biosynthesis > tryptophan
Child terms with annotated genes: Amino acid metabolism > shikimate group amino acid biosynthesis > tryptophan > tryptophan synthase heterodimer > subunit alpha (1); Amino acid metabolism > shikimate group amino acid biosynthesis > tryptophan > tryptophan synthase heterodimer > subunit beta (3)
